Organism: Homo sapiens

Components:
- TECPR2 (Tectonin beta-propeller repeat-containing protein 2, UniProt O15040)
- DNAJB5 (DnaJ homolog subfamily B member 5, UniProt O75953)
- VPS41 (Vacuolar protein sorting-associated protein 41 homolog, UniProt P49754)
- TGFBRAP1 (Transforming growth factor-beta receptor-associated protein 1, UniProt Q8WUH2)
- VPS33A (Vacuolar protein sorting-associated protein 33A, UniProt Q96AX1)
- VPS39 (Vam6/Vps39-like protein, UniProt Q96JC1)
- GGTLC1 (Glutathione hydrolase light chain 1, UniProt Q9BX51)
- VPS16 (Vacuolar protein sorting-associated protein 16 homolog, UniProt Q9H269)
- VPS11 (Vacuolar protein sorting-associated protein 11 homolog, UniProt Q9H270)
- CACYBP (Calcyclin-binding protein, UniProt Q9HB71)
- VPS18 (Vacuolar protein sorting-associated protein 18 homolog, UniProt Q9P253)

hu.MAP: huMAP3_12433.1
Evidence: machine learning method evidence used in automatic assertion (ECO:0008004)

Complex: Predicted complex CACYBP-DNAJB5-GGTLC1-TECPR2 and others
Complex Portal accession: CPX-22541